Mismatch repair - Kocuria flava
KEGG pathway kfv03430
Organism: Kocuria flava (Prokaryotes > Bacteria > Actinomycetota > Kocuria)
Genes are placed on KEGG's reference pathway by orthology. The organism may not use every step.
Class: Genetic Information Processing > Replication and repair

[Genes]
- AS188_06675: ATP-dependent DNA helicase PcrA [K03657; EC 5.6.2.4]
- AS188_13185: DNA helicase UvrD [K03657; EC 5.6.2.4]
- AS188_13600: exodeoxyribonuclease VII small subunit [K03602; EC 3.1.11.6]
- AS188_02995: single-stranded DNA-binding protein [K03111]
- AS188_11835: single-stranded DNA-binding protein [K03111]
- AS188_12035: hypothetical protein [K03111]
- AS188_09045: DNA polymerase III subunit alpha [K02337; EC 2.7.7.7]
- AS188_02855: DNA polymerase III subunit beta [K02338; EC 2.7.7.7]
- AS188_00630: hypothetical protein [K02343; EC 2.7.7.7]
- AS188_11060: DNA polymerase III subunit delta [K02340; EC 2.7.7.7]
- AS188_06305: DNA polymerase III subunit delta' [K02341; EC 2.7.7.7]
- AS188_12605: hypothetical protein [K02342; EC 2.7.7.7]
- AS188_13195: DNA polymerase III subunit epsilon [K02342; EC 2.7.7.7]
- AS188_08085: aromatic ring-opening dioxygenase LigA [K01972; EC 6.5.1.2]
